KBase model GCF_000172995.2: Inorganic Ion Transport and Metabolism
Organism: Halogeometricum borinquense DSM 11551
6 reactions and 13 genes.
The model file names no subsystems; reactions are grouped by the subsystem or pathway that their identifiers have in BiGG, VMH, KEGG or MetaCyc, so a group may be only a fragment of its pathway.

1. Cadmium-translocating P-type ATPase (rxn05516_c0), EC 3.6.3.3, 3.6.3.46, 3.A.3.-.-
   H2O [cytosol] + ATP [cytosol] + Cd2+ [cytosol] -> ADP [cytosol] + Phosphate [cytosol] + H+ [cytosol] + Cd2+ [extracellular space]
   Genes: HBOR_RS16315 and HBOR_RS14865 and HBOR_RS01960 and HBOR_RS15755 and HBOR_RS04160

2. phosphate-transporting ATPase (rxn05145_c0), EC 3.6.3.27, 3.A.1.7.-, 7.3.2.1
   H2O [cytosol] + ATP [cytosol] + Phosphate [extracellular space] <-> ADP [cytosol] + 2 Phosphate [cytosol] + H+ [cytosol]
   Genes: pstA and HBOR_RS03890 and pstC and pstB and HBOR_RS03895

3. zinc transport via ABC system (rxn05150_c0), EC 3.A.1.15.-, 7.2.2.s
   H2O [cytosol] + ATP [cytosol] + Zn2+ [extracellular space] -> ADP [cytosol] + Phosphate [cytosol] + Zn2+ [cytosol] + H+ [cytosol]
   Genes: HBOR_RS15370 and HBOR_RS15360 and HBOR_RS15365

4. ATP phosphohydrolase (ferric-ion-transporting) (rxn05195_c0), EC 3.6.3.30, 7.2.2.e
   H2O [cytosol] + ATP [cytosol] + fe3 [extracellular space] -> ADP [cytosol] + Phosphate [cytosol] + H+ [cytosol] + fe3 [cytosol]

5. Mercury (Hg+2) ABC transporter (rxn10343_c0)
   H2O [cytosol] + ATP [cytosol] + Hg2+ [cytosol] -> ADP [cytosol] + Phosphate [cytosol] + H+ [cytosol] + Hg2+ [extracellular space]
   Genes: HBOR_RS16315 and HBOR_RS14865 and HBOR_RS01960 and HBOR_RS15755 and HBOR_RS04160

6. Hydrogen sulfide oxidation (rxn08688_c0)
   Sulfate + H+ -> 2 O2 + H2S  (cytosol)